Cellulose degradation in Ophiostoma piceae UAMH 11346

Class: Glycan metabolism. Proteins placed by automatic annotation (unreviewed entries).

Other members. Genes: F503_04614 (S3BS20), F503_03644 (S3BVJ8), F503_02230 (S3C196), F503_05394 (S3C9W7), F503_07107 (S3CBK1), F503_00851 (S3CNE9), F503_06596 (S3CPV6), F503_08361 (S3CY64), F503_07616 (S3D8P9)
